Phosphatidylinositol phosphate biosynthesis in Steatornis caripensis

Class: Phospholipid metabolism. Proteins placed by automatic annotation (unreviewed entries).

Member: phosphatidylinositol-4,5-bisphosphate 3-kinase (EC 2.7.1.153); non-specific serine/threonine protein kinase (EC 2.7.11.1); phosphatidylinositol 3-kinase (EC 2.7.1.137); phosphatidylinositol-4-phosphate 3-kinase (EC 2.7.1.154). Genes: Pik3cg (STECAR_R06864, A0A7K6WSZ4)
  a 1,2-diacyl-sn-glycero-3-phospho-(1D-myo-inositol-4,5-bisphosphate) + ATP = a 1,2-diacyl-sn-glycero-3-phospho-(1D-myo-inositol-3,4,5-trisphosphate) + ADP + H(+) [RHEA:21292]
  L-seryl-[protein] + ATP = O-phospho-L-seryl-[protein] + ADP + H(+) [RHEA:17989]
  a 1,2-diacyl-sn-glycero-3-phospho-(1D-myo-inositol) + ATP = a 1,2-diacyl-sn-glycero-3-phospho-(1D-myo-inositol-3-phosphate) + ADP + H(+) [RHEA:12709]
  a 1,2-diacyl-sn-glycero-3-phospho-(1D-myo-inositol 4-phosphate) + ATP = a 1,2-diacyl-sn-glycero-3-phospho-(1D-myo-inositol-3,4-bisphosphate) + ADP + H(+) [RHEA:18373]
Member: phosphatidylinositol-4,5-bisphosphate 3-kinase (EC 2.7.1.153); phosphatidylinositol 3-kinase (EC 2.7.1.137). Genes: Pik3cd (STECAR_R07661, A0A7K6WD34)
  a 1,2-diacyl-sn-glycero-3-phospho-(1D-myo-inositol-4,5-bisphosphate) + ATP = a 1,2-diacyl-sn-glycero-3-phospho-(1D-myo-inositol-3,4,5-trisphosphate) + ADP + H(+) [RHEA:21292]
  1-octadecanoyl-2-(5Z,8Z,11Z,14Z)-eicosatetraenoyl-sn-glycero-3-phospho-1D-myo-inositol 4,5-bisphosphate + ATP = 1-octadecanoyl-2-(5Z,8Z,11Z,14Z-eicosatetraenoyl)-sn-glycero-3-phospho-(1D-myo-inositol 3,4,5-triphosphate) + ADP + H(+) [RHEA:43396]
  a 1,2-diacyl-sn-glycero-3-phospho-(1D-myo-inositol) + ATP = a 1,2-diacyl-sn-glycero-3-phospho-(1D-myo-inositol-3-phosphate) + ADP + H(+) [RHEA:12709]
